AGORA2 Salmonella bongori serovar 66 z41 str SA19983605: Glutamate metabolism
Organism: Salmonella bongori serovar 66 z41 str SA19983605
9 reactions and 12 genes.

1. glutamate racemase (GLUR), EC 5.1.1.3
   D-Glutamate <-> L-glutamate  (cytosol)
   Genes: LFZ56_RS20635

2. Glutamine Synthetase (GLNS), EC 6.3.1.2
   ATP + L-glutamate + Ammonium -> ADP + L-glutamine + proton + hydrogenphosphate  (cytosol)
   Genes: LFZ56_RS21120

3. glutaminase (GLUN), EC 1.4.1.13, 1.4.7.1, 3.5.1.2, 3.5.1.38, 4.3.3.6, 6.3.4.2, 6.3.5.2, 6.3.5.4, 6.3.5.5
   L-glutamine + Water -> L-glutamate + Ammonium  (cytosol)
   Genes: LFZ56_RS11160

4. glutamate dehydrogenase (NAD) (GLUDxi), EC 1.4.1.4
   L-glutamate + Water + Nicotinamide adenine dinucleotide -> 2-Oxoglutarate + proton + Nicotinamide adenine dinucleotide - reduced + Ammonium  (cytosol)
   Genes: LFZ56_RS09595

5. 4-aminobutyrate transaminase (ABTA), EC 2.6.1.19
   4-Aminobutanoate + 2-Oxoglutarate -> L-glutamate + Succinic semialdehyde  (cytosol)
   Genes: LFZ56_RS01310 or LFZ56_RS05420

6. glutamate dehydrogenase (NADP) (GLUDy), EC 1.4.1.4
   L-glutamate + Water + Nicotinamide adenine dinucleotide phosphate <-> 2-Oxoglutarate + proton + Nicotinamide adenine dinucleotide phosphate - reduced + Ammonium  (cytosol)
   Genes: LFZ56_RS09595 or LFZ56_RS12185

7. L-Glutamate:NADP+ oxidoreductase (transaminating) (GLUOX), EC 1.4.1.13
   2 L-glutamate + Nicotinamide adenine dinucleotide phosphate <-> 2-Oxoglutarate + L-glutamine + proton + Nicotinamide adenine dinucleotide phosphate - reduced  (cytosol)
   Genes: (LFZ56_RS02430 or LFZ56_RS05545 or LFZ56_RS06295) and LFZ56_RS02435

8. 1-pyrroline-5-carboxylate dehydrogenase (P5CD), EC 1.5.1.12
   1-Pyrroline-5-carboxylate + 2 Water + Nicotinamide adenine dinucleotide -> L-glutamate + proton + Nicotinamide adenine dinucleotide - reduced  (cytosol)
   Genes: LFZ56_RS13190

9. 1-pyrroline-5-carboxylate dehydrogenase (PUTA3), EC 1.5.1.12
   L-Glutamate 5-semialdehyde + Water + Nicotinamide adenine dinucleotide -> L-glutamate + 2 proton + Nicotinamide adenine dinucleotide - reduced  (cytosol)
   Genes: LFZ56_RS13190

Genes: LFZ56_RS01310, LFZ56_RS05420, LFZ56_RS21120, LFZ56_RS09595, LFZ56_RS12185, LFZ56_RS11160, LFZ56_RS02430, LFZ56_RS05545, LFZ56_RS06295, LFZ56_RS02435, LFZ56_RS20635, LFZ56_RS13190